Organism: Cognatishimia activa. Proteins placed by automatic annotation (unreviewed entries).

Sub-pathway: 2-oxobutanoate from L-threonine
Step 1 of 1: threonine ammonia-lyase (EC 4.3.1.19). Genes: ilvA (TA5114_00379, A0A0P1IM25)
  L-threonine = 2-oxobutanoate + NH4(+) [RHEA:22108]

Sub-pathway: 2-oxobutanoate from pyruvate
Step 1 of 3: (R)-citramalate synthase (EC 2.3.3.21). Genes: leuA_2 (TA5114_02875, A0A0P1ITY9)
  pyruvate + acetyl-CoA + H2O = (3R)-citramalate + CoA + H(+) [RHEA:19045]

Sub-pathway: L-isoleucine from 2-oxobutanoate
Step 1 of 4: acetolactate synthase (EC 2.2.1.6). Genes: ilvH (TA5114_01042, A0A0P1INQ5), ilvI (TA5114_01043, A0A0P1IV92)
  2 pyruvate + H(+) = (2S)-2-acetolactate + CO2 [RHEA:25249]
Step 2 of 4: ketol-acid reductoisomerase (NADP(+)) (EC 1.1.1.86); ketol-acid reductoisomerase [NAD(P)(+)] (EC 1.1.1.383). Genes: ilvC (TA5114_01441, A0A0N7MBK2)
  (2R)-2,3-dihydroxy-3-methylbutanoate + NADP(+) = (2S)-2-acetolactate + NADPH + H(+) [RHEA:22068]
  (2R,3R)-2,3-dihydroxy-3-methylpentanoate + NADP(+) = (S)-2-ethyl-2-hydroxy-3-oxobutanoate + NADPH + H(+) [RHEA:13493]
Step 3 of 4: dihydroxy-acid dehydratase (EC 4.2.1.9). Genes: ilvD (TA5114_01401, A0A0N7MBJ7)
  (2R,3R)-2,3-dihydroxy-3-methylpentanoate = (S)-3-methyl-2-oxopentanoate + H2O [RHEA:27694]
  (2R)-2,3-dihydroxy-3-methylbutanoate = 3-methyl-2-oxobutanoate + H2O [RHEA:24809]
Step 4 of 4: branched-chain-amino-acid transaminase (EC 2.6.1.42). Genes: ilvE_1 (TA5114_00271, A0A0P1ILU8)
  L-leucine + 2-oxoglutarate = 4-methyl-2-oxopentanoate + L-glutamate [RHEA:18321]
  L-valine + 2-oxoglutarate = 3-methyl-2-oxobutanoate + L-glutamate [RHEA:24813]
  L-isoleucine + 2-oxoglutarate = (S)-3-methyl-2-oxopentanoate + L-glutamate [RHEA:24801]

Pathway: L-isoleucine biosynthesis (amino-acid biosynthesis) in Cognatishimia activa.
